RPL17: predicted functional interactions
Reactome functional interaction network. Organism: Homo sapiens.

RPL17 has a predicted functional interaction (classifier score) with DRG1 (0.94), EIF5A (0.89), EIF6 (0.92), LARP1 (0.89), RACK1 (0.99), RPL10L (0.98), RPL26L1 (0.95), RPL36AL (0.99), RPL39L (0.95), RPL39P5 (0.89), RPL7L1 (0.89), RPLP0P6 (0.99), RPS10P5 (0.95), RPS26P11 (0.93), RPS27L (0.96), RPS4Y2 (0.93), SERBP1 (0.91).